# Caprolactam degradation - Arthrobacter gengyunqii
KEGG pathway ageg00930
Organism: Arthrobacter gengyunqii (Prokaryotes > Bacteria > Actinomycetota > Arthrobacter)
The steps and any description are KEGG's general ones. This genome's genes are matched to them by orthology.
Class: Metabolism > Xenobiotics biodegradation and metabolism

Reactions:
  epsilon-Caprolactone => 6-Hydroxyhexanoic acid. epsilon-Caprolactone + H2O <=> 6-Hydroxyhexanoic acid (R03751, EC 3.1.1.17). Catalysed by gluconolactonase: MUG94_16005.
  5-Carboxy-2-pentenoyl-CoA => (3S)-3-Hydroxyadipyl-CoA. 5-Carboxy-2-pentenoyl-CoA + H2O <=> (3S)-3-Hydroxyadipyl-CoA (R06942, EC 4.2.1.17). Catalysed by enoyl-CoA hydratase: MUG94_09435.
